Organism: Streptomyces argyrophylli. Proteins placed by automatic annotation (unreviewed entries).

Sub-pathway: S-adenosyl-L-methionine from L-methionine
Step 1 of 1: methionine adenosyltransferase (EC 2.5.1.6). Genes: metK (HKX69_28880, A0A6M4PQV5), metK (HKX69_34145, A0A6M4PUV0)
  L-methionine + ATP + H2O = S-adenosyl-L-methionine + phosphate + diphosphate [RHEA:21080]

Pathway: S-adenosyl-L-methionine biosynthesis (amino-acid biosynthesis) in Streptomyces argyrophylli.
